Organism: Aquimarina aggregata. Proteins placed by automatic annotation (unreviewed entries).

Member: phosphatidylglycerol--prolipoprotein diacylglyceryl transferase (EC 2.5.1.145). Genes: lgt (AWE51_09735, A0A162CNS4), lgt (AWE51_06280, A0A163AHT5)
  L-cysteinyl-[prolipoprotein] + a 1,2-diacyl-sn-glycero-3-phospho-(1'-sn-glycerol) = an S-1,2-diacyl-sn-glyceryl-L-cysteinyl-[prolipoprotein] + sn-glycerol 1-phosphate + H(+) [RHEA:56712]

Pathway: lipoprotein biosynthesis (diacylglyceryl transfer) (protein modification) in Aquimarina aggregata.
